ATP-dependent chromatin remodeling - Harmonia axyridis (harlequin ladybird)
KEGG pathway haxr03082
Organism: Harmonia axyridis (harlequin ladybird) (Eukaryotes > Animals > Insects > Coleoptera)
The steps and any description are KEGG's general ones. This genome's genes are matched to them by orthology.
Only part of this genome's gene assignments is listed here.
Class: Genetic Information Processing > Chromosome

Genes:
* Chrac-14 (123685005): DNA polymerase epsilon subunit 3 [K02326; EC 2.7.7.7]
* pont (123680069): RuvB-like protein 1 [K04499; EC 5.6.2.4]
* Uch-L5 (123673856): ubiquitin carboxyl-terminal hydrolase L5 [K05610; EC 3.4.19.12]
* 123674045: actin, muscle [K05692]
* HDAC1 (123673126): histone deacetylase 1/2 [K06067; EC 3.5.1.98]
* Nipped-A (123677032): transcription-associated protein 1 isoform X1 [K08874]
* Pho (123675495): transcription factor YY [K09201]
* Caf1-55 (123682348): histone-binding protein RBBP4 [K10752]
* 123675409: histone H2A [K11251]
* 123682821: histone H2A [K11251]
* 123682824: histone H2A [K11251]
* 123683255: histone H2A [K11251]
* 123683274: histone H2A [K11251]
* 123686225: histone H2A [K11251]
* 123686226: histone H2A [K11251]
* Tip60 (123684264): histone acetyltransferase HTATIP [K11304; EC 2.3.1.48]
* 123674254: bromodomain-containing protein 8 [K11321]
* E(Pc) (123670824): enhancer of polycomb-like protein [K11322]
* DMAP1 (123688766): DNA methyltransferase 1-associated protein 1 [K11324]
* rept (123676305): RuvB-like protein 2 [K11338; EC 5.6.2.3]
* MRG15 (123684199): mortality factor 4-like protein 1 [K11339]
* Gas41 (123680493): YEATS domain-containing protein 4 [K11341]
* Eaf6 (123679334): chromatin modification-related protein EAF6 [K11344]
* MBD-like (123675762): methyl-CpG-binding domain protein 2 [K11590]
* brm (123676198): SWI/SNF-related matrix-associated actin-dependent regulator of chromatin subfamily A member 2/4 [K11647; EC 5.6.2.-]
* Snr1 (123674990): SWI/SNF-related matrix-associated actin-dependent regulator of chromatin subfamily B member 1 [K11648]
* 123688593: SWI/SNF complex subunit SMARCC1-like [K11649]
* Bap60 (123680477): SWI/SNF-related matrix-associated actin-dependent regulator of chromatin subfamily D [K11650]
* Bap111 (123684994): SWI/SNF-related matrix-associated actin-dependent regulator of chromatin subfamily E member 1 [K11651]
* Bap55 (123679607): actin-like protein 6B [K11652]
* osa (123686437): AT-rich interactive domain-containing protein 1 [K11653]
* 123683781: SWI/SNF-related matrix-associated actin-dependent regulator of chromatin subfamily A member 5 [K11654; EC 5.6.2.-]
* Acf (123678602): bromodomain adjacent to zinc finger domain protein 1A [K11655]
* Chrac-16 (123683161): chromatin accessibility complex protein 1 [K11656]
* MTA1-like (123688655): metastasis-associated protein MTA [K11660]
* dom (123680552): helicase SRCAP/SWR1 [K11661; EC 5.6.2.-]
* Arp6 (123686702): actin-related protein 6 [K11662]
* 123682259: zinc finger HIT domain-containing protein 1 [K11663]
* Ino80 (123685877): chromatin-remodeling ATPase INO80 [K11665; EC 5.6.2.-]
* 123670598: INO80 complex subunit C [K11667]
* 123671418: INO80 complex subunit D [K11668]
* 123683956: nuclear factor related to kappa-B-binding protein [K11671]
* Arp5 (123686088): actin-related protein 5 [K11672]
* Arp8 (123685578): actin-related protein 8 [K11673]
* Rcd5 (123672008): microspherule protein 1 [K11674]
* Nurf-38 (123676355): nucleosome-remodeling factor 38 kDa subunit [K11726; EC 3.6.1.1]
* 123671392: protein polybromo-1 [K11757]
* Bap170 (123685409): AT-rich interactive domain-containing protein 2 [K11765]
* d4 (123673948): zinc finger protein ubi-d4 [K13196]
* simj (123671185): transcriptional repressor p66 [K23194]
* BCL7-like (123680750): B-cell CLL/lymphoma 7 protein [K25605]
* CDK2AP1 (123683149): cyclin-dependent kinase 2-associated protein 1 [K26454]
